A KEGG organism pathway
Organism: Synechococcus elongatus PCC 7942 = FACHB-805 (Prokaryotes > Bacteria > Cyanobacteriota > Synechococcus)
The steps and any description are KEGG's general ones. This genome's genes are matched to them by orthology.

## Reaction sequence 1 (genes listed for only part of it)
(1) D-Ribulose 1,5-bisphosphate => 2-Phosphoglycolate + 3-Phospho-D-glycerate. D-Ribulose 1,5-bisphosphate + Oxygen <=> 3-Phospho-D-glycerate + 2-Phosphoglycolate (R03140, EC 4.1.1.39). Catalysed by ribulose-bisphosphate carboxylase large chain: Synpcc7942_1426; ribulose-bisphosphate carboxylase small chain: Synpcc7942_1427.
(2) 2-Phosphoglycolate => Glycolate. 2-Phosphoglycolate + H2O <=> Glycolate + Orthophosphate (R01334, EC 3.1.3.18). Catalysed by phosphoglycolate phosphatase: Synpcc7942_2613, Synpcc7942_0693.
(3) Glycolate + Oxygen <=> Glyoxylate + Hydrogen peroxide (R00475, EC 1.1.3.15). Catalysed by glycolate dehydrogenase FAD-linked subunit: Synpcc7942_0276; glycolate dehydrogenase FAD-binding subunit: Synpcc7942_1718; glycolate dehydrogenase iron-sulfur subunit: Synpcc7942_1717.
(4) Hydrogen peroxide => Oxygen. 2 Hydrogen peroxide <=> Oxygen + 2 H2O (R00009, EC 1.11.1.6). Catalysed by catalase: Synpcc7942_B2620.
(5) From the product of step 3: Glyoxylate + L-Glutamate => 2-Oxoglutarate + Glycine. Glycine + 2-Oxoglutarate <=> Glyoxylate + L-Glutamate (R00372, EC 2.6.1.44). Catalysed by alanine-glyoxylate transaminase / serine-glyoxylate transaminase / serine-pyruvate transaminase: Synpcc7942_2160.
Alternative to step 5: Glyoxylate => Glycine. L-Alanine + Glyoxylate <=> Pyruvate + Glycine (R00369, EC 2.6.1.44). Catalysed by alanine-glyoxylate transaminase / serine-glyoxylate transaminase / serine-pyruvate transaminase: Synpcc7942_2160.
(6) Glycine => L-Serine. 5,10-Methylenetetrahydrofolate + Glycine + H2O <=> Tetrahydrofolate + L-Serine (R00945, EC 2.1.2.1). Catalysed by glycine hydroxymethyltransferase: Synpcc7942_0282.
(7) L-Serine + Glyoxylate <=> Hydroxypyruvate + Glycine (R00588, EC 2.6.1.45). Catalysed by alanine-glyoxylate transaminase / serine-glyoxylate transaminase / serine-pyruvate transaminase: Synpcc7942_2160.
(8) Hydroxypyruvate => D-Glycerate. Reaction R01388 or R01392. No gene is listed for this step.
(9) D-Glycerate => 3-Phospho-D-glycerate. ATP + D-Glycerate <=> ADP + 3-Phospho-D-glycerate (R01514, EC 2.7.1.31). Catalysed by D-glycerate 3-kinase: Synpcc7942_0996.
(10) From the product of step 7: Glycine => Ammonia. Glycine + Tetrahydrofolate + NAD+ <=> 5,10-Methylenetetrahydrofolate + Ammonia + CO2 + NADH + H+ (R01221, EC 1.4.1.27). Catalysed by glycine cleavage system P protein (glycine dehydrogenase): Synpcc7942_2047; dihydrolipoyl dehydrogenase: Synpcc7942_1198; glycine cleavage system T protein (aminomethyltransferase): Synpcc7942_2308; glycine cleavage system H protein: Synpcc7942_2046.

## Further reactions
Acetyl-CoA + Oxaloacetate <=> Citrate. Citrate + CoA <=> Acetyl-CoA + H2O + Oxaloacetate (R00351, EC 2.3.3.1). Catalysed by citrate synthase: Synpcc7942_0612.
Citrate <=> cis-Aconitate. Citrate <=> cis-Aconitate + H2O (R01325, EC 4.2.1.3). Catalysed by aconitate hydratase 2 / 2-methylisocitrate dehydratase: Synpcc7942_0903.
cis-Aconitate <=> Isocitrate. Isocitrate <=> cis-Aconitate + H2O (R01900, EC 4.2.1.3). Catalysed by aconitate hydratase 2 / 2-methylisocitrate dehydratase: Synpcc7942_0903.
Oxalate => Formate. Oxalate <=> Formate + CO2 (R00522, EC 4.1.1.2). Catalysed by oxalate decarboxylase: Synpcc7942_2388.
Glycolate => Glyoxylate. Glycolate + Acceptor <=> Glyoxylate + Reduced acceptor (R00476, EC 1.1.99.14). Catalysed by glycolate dehydrogenase FAD-linked subunit: Synpcc7942_0276; glycolate dehydrogenase FAD-binding subunit: Synpcc7942_1718; glycolate dehydrogenase iron-sulfur subunit: Synpcc7942_1717.
L-Glutamate => L-Glutamine. ATP + L-Glutamate + Ammonia <=> ADP + Orthophosphate + L-Glutamine (R00253, EC 6.3.1.2). Catalysed by glutamine synthetase: Synpcc7942_0169, Synpcc7942_2156, Synpcc7942_2296.
L-Glutamine + 2-Oxoglutarate => L-Glutamate. 2 L-Glutamate + 2 Oxidized ferredoxin <=> L-Glutamine + 2-Oxoglutarate + 2 Reduced ferredoxin + 2 H+ (R00021, EC 1.4.7.1). Catalysed by glutamate synthase (ferredoxin): Synpcc7942_0890.
Acetate => Acetyl-CoA. ATP + Acetate + CoA <=> AMP + Diphosphate + Acetyl-CoA (R00235, EC 6.2.1.1). Catalysed by acetyl-CoA synthetase: Synpcc7942_1352.
4-Hydroxy-2-oxoglutarate <=> Pyruvate + Glyoxylate (R00470, EC 4.1.3.42). Catalysed by 2-dehydro-3-deoxyphosphogluconate aldolase / (4S)-4-hydroxy-2-oxoglutarate aldolase: Synpcc7942_0017.
N-Formylderivatives => Formate. 10-Formyltetrahydrofolate + H2O <=> Formate + Tetrahydrofolate (R00944, EC 3.5.1.10). Catalysed by formyltetrahydrofolate deformylase: Synpcc7942_1008.

Name of this pathway: Glyoxylate and dicarboxylate metabolism - Synechococcus elongatus PCC 7942 = FACHB-805
KEGG pathway syf00630
Class: Metabolism > Carbohydrate metabolism

## Modules complete in this genome
Glycine cleavage system (M00621)
